Fatty acid beta-oxidation in Gordonia hirsuta DSM 44140 = NBRC 16056

Class: Lipid metabolism. Proteins placed by automatic annotation (unreviewed entries).

Member: enoyl-CoA hydratase (EC 4.2.1.17). Genes: GOHSU_02_02170 (L7L566)
  a (3S)-3-hydroxyacyl-CoA = a (2E)-enoyl-CoA + H2O [RHEA:16105]
  a 4-saturated-(3S)-3-hydroxyacyl-CoA = a (3E)-enoyl-CoA + H2O [RHEA:20724]
Member: 3-hydroxyacyl-CoA dehydrogenase (EC 1.1.1.35). Genes: fadB (GOHSU_25_00390, L7LA50)
  a (3S)-3-hydroxyacyl-CoA + NAD(+) = a 3-oxoacyl-CoA + NADH + H(+) [RHEA:22432]
